XMP biosynthesis via de novo pathway in Bifidobacterium jacchi

Class: Purine metabolism. Proteins placed by automatic annotation (unreviewed entries).

Sub-pathway: XMP from IMP
Step 1 of 1: IMP dehydrogenase (EC 1.1.1.205). Genes: guaB (EHS19_07710, A0A5N5RGG6)
  IMP + NAD(+) + H2O = XMP + NADH + H(+) [RHEA:11708]
